Histidine biosynthesis in Edwardsiella ictaluri 93-146

Genome GCF_000022885.2 (Gammaproteobacteria); 11 of 11 orthologous groups present.

- PrsA, Phosphoribosylpyrophosphate synthetase (COG0462; EC 2.7.6.1): NT01EI_RS06865 (WP_005293094.1, 315 aa)
  D-ribose 5-phosphate + ATP = 5-phospho-alpha-D-ribose 1-diphosphate + AMP + H(+)
- HisG, ATP phosphoribosyltransferase (COG0040; EC 2.4.2.17): NT01EI_RS11110 (WP_015871843.1, 299 aa)
  1-(5-phospho-beta-D-ribosyl)-ATP + diphosphate = 5-phospho-alpha-D-ribose 1-diphosphate + ATP
- HisI2, Phosphoribosyl-ATP pyrophosphohydrolase (COG0140; EC 3.6.1.31): NT01EI_RS11145 (WP_015871850.1, 210 aa)
  1-(5-phospho-beta-D-ribosyl)-ATP + H2O = 1-(5-phospho-beta-D-ribosyl)-5'-AMP + diphosphate + H(+)
- HisI1, Phosphoribosyl-AMP cyclohydrolase (COG0139; EC 3.5.4.19): NT01EI_RS11145 (WP_015871850.1, 210 aa)
  1-(5-phospho-beta-D-ribosyl)-5'-AMP + H2O = 1-(5-phospho-beta-D-ribosyl)-5-[(5-phospho-beta-D-ribosylamino)methylideneamino]imidazole-4-carboxamide
- HisA, Phosphoribosylformimino-5-aminoimidazole carboxamide ribonucleotide (ProFAR) isomerase (COG0106; EC 5.3.1.16): NT01EI_RS11135 (WP_015871848.1, 245 aa)
  1-(5-phospho-beta-D-ribosyl)-5-[(5-phospho-beta-D-ribosylamino)methylideneamino]imidazole-4-carboxamide = 5-[(5-phospho-1-deoxy-D-ribulos-1-ylimino)methylamino]-1-(5-phospho-beta-D-ribosyl)imidazole-4-carboxamide
- HisF, Imidazole glycerol-phosphate, synthase subunit (COG0107; EC 4.3.2.10): NT01EI_RS11140 (WP_015871849.1, 258 aa)
  5-[(5-phospho-1-deoxy-D-ribulos-1-ylimino)methylamino]-1-(5-phospho-beta-D-ribosyl)imidazole-4-carboxamide + L-glutamine = D-erythro-1-(imidazol-4-yl)glycerol 3-phosphate + 5-amino-1-(5-phospho-beta-D-ribosyl)imidazole-4-carboxamide + L-glutamate + H(+)
- HisH, Imidazole glycerol-phosphate synthase, glutamine amidotransferase subunit (COG0118; EC 4.3.2.10): NT01EI_RS11130 (WP_015871847.1, 201 aa)
  5-[(5-phospho-1-deoxy-D-ribulos-1-ylimino)methylamino]-1-(5-phospho-beta-D-ribosyl)imidazole-4-carboxamide + L-glutamine = D-erythro-1-(imidazol-4-yl)glycerol 3-phosphate + 5-amino-1-(5-phospho-beta-D-ribosyl)imidazole-4-carboxamide + L-glutamate + H(+)
- HisB2, Imidazole glycerol-phosphate dehydratase (COG0131; EC 4.2.1.19): NT01EI_RS11125 (WP_015871846.1, 359 aa)
  D-erythro-1-(imidazol-4-yl)glycerol 3-phosphate = 3-(imidazol-4-yl)-2-oxopropyl phosphate + H2O
- HisB1/GmhB, Histidinol phosphatase, HAD superfamily (COG0241; EC 3.1.3.15): NT01EI_RS02845 (WP_015870057.1, 187 aa), NT01EI_RS11125 (WP_015871846.1, 359 aa)
  L-histidinol phosphate + H2O = L-histidinol + phosphate
- HIS2, Histidinol phosphatase, PHP family (COG1387; EC 3.1.3.15): NT01EI_RS06945 (WP_015870919.1, 245 aa)
  L-histidinol phosphate + H2O = L-histidinol + phosphate
- HisD, Histidinol dehydrogenase (COG0141; EC 1.1.1.23): NT01EI_RS11115 (WP_015871844.1, 436 aa)
  L-histidinol + 2 NAD(+) + H2O = L-histidine + 2 NADH + 3 H(+)
